Arginine biosynthesis in Woeseia oceani XK5

Genome GCF_001677435.1 (Gammaproteobacteria); 11 of 12 orthologous groups present.

- ArgA, N-acetylglutamate synthase (COG1246; EC 2.3.1.1): BA177_RS09365 (WP_068615664.1, 186 aa)
  L-glutamate + acetyl-CoA = N-acetyl-L-glutamate + CoA + H(+)
- ArgB, N-acetylglutamate kinase (COG0548; EC 2.7.2.8): BA177_RS02130 (WP_068612330.1, 312 aa)
  N-acetyl-L-glutamate + ATP = N-acetyl-L-glutamyl 5-phosphate + ADP
- ArgC, N-acetyl-gamma-glutamylphosphate reductase (COG0002; EC 1.2.1.38): BA177_RS02145 (WP_082989788.1, 353 aa)
  N-acetyl-L-glutamate 5-semialdehyde + phosphate + NADP(+) = N-acetyl-L-glutamyl 5-phosphate + NADPH + H(+)
- ArgD, Acetylornithine aminotransferase (COG0160; EC 2.6.1.11): BA177_RS02635 (WP_068612491.1, 437 aa), BA177_RS04620 (WP_068618900.1, 434 aa), BA177_RS15590 (WP_068617711.1, 437 aa)
  N(2)-acetyl-L-ornithine + 2-oxoglutarate = N-acetyl-L-glutamate 5-semialdehyde + L-glutamate
- ArgD, Acetylornithine aminotransferase (COG4992; EC 2.6.1.11;EC 2.6.1.17): BA177_RS02140 (WP_068618745.1, 388 aa), BA177_RS02715 (WP_068612543.1, 505 aa)
  N(2)-acetyl-L-ornithine + 2-oxoglutarate = N-acetyl-L-glutamate 5-semialdehyde + L-glutamate; N-succinyl-(2S,6S)-2,6-diaminopimelate + 2-oxoglutarate = (S)-2-succinylamino-6-oxoheptanedioate + L-glutamate
- ArgE, Acetylornithine deacetylase (COG0624; EC 3.5.1.16): BA177_RS04360 (WP_068613375.1, 581 aa), BA177_RS07510 (WP_068614957.1, 390 aa), BA177_RS13520 (WP_068617060.1, 469 aa), BA177_RS13695 (WP_197493054.1, 434 aa), BA177_RS14635 (WP_197493089.1, 492 aa), BA177_RS15960 (WP_082990187.1, 460 aa)
  N(2)-acetyl-L-ornithine + H2O = L-ornithine + acetate
- CarA, Carbamoylphosphate synthase small subunit (COG0505; EC 6.3.5.5): BA177_RS10180 (WP_068615944.1, 387 aa)
  hydrogencarbonate + L-glutamine + 2 ATP + H2O = carbamoyl phosphate + L-glutamate + 2 ADP + phosphate + 2 H(+)
- CarB, Carbamoylphosphate synthase large subunit (COG0458; EC 6.3.5.5): BA177_RS04655 (WP_197493337.1, 408 aa), BA177_RS10175 (WP_068615942.1, 1074 aa)
  hydrogencarbonate + L-glutamine + 2 ATP + H2O = carbamoyl phosphate + L-glutamate + 2 ADP + phosphate + 2 H(+)
- ArgF, Ornithine carbamoyltransferase (COG0078; EC 2.1.3.3): BA177_RS02135 (WP_068612332.1, 335 aa)
  carbamoyl phosphate + L-ornithine = L-citrulline + phosphate + H(+)
- ArgG, Argininosuccinate synthase (COG0137; EC 6.3.4.5): BA177_RS02155 (WP_068612337.1, 403 aa)
  L-citrulline + L-aspartate + ATP = 2-(N(omega)-L-arginino)succinate + AMP + diphosphate + H(+)
- ArgH, Argininosuccinate lyase (COG0165; EC 4.3.2.1): BA177_RS02125 (WP_068612328.1, 399 aa), BA177_RS02555 (WP_068612467.1, 486 aa)
  2-(N(omega)-L-arginino)succinate = fumarate + L-arginine
Not found in this genome: ArgJ (COG1364)
